One subsystem of EMBL GEMs Urmitella timonensis Marseille P2918, a genome-scale metabolic model of Urmitella timonensis Marseille P2918: 22 reactions.
The model file names no subsystems; reactions are grouped by the subsystem or pathway that their identifiers have in BiGG, VMH, KEGG or MetaCyc, so a group may be only a fragment of its pathway.

reaction | equation | compartment | EC | gene rule | PMID
LalaDgluMdapDala (pentapeptide) transport via diffusion (extracellular to periplasm) | L-alanine-D-glutamate-meso-2,6-diaminoheptanedioate-D-alanine [extracellular space] <-> L-alanine-D-glutamate-meso-2,6-diaminoheptanedioate-D-alanine [periplasm] | several | - | - | -
Adenine transport via diffusion (extracellular to periplasm) | Adenine [extracellular space] <-> Adenine [periplasm] | several | - | - | -
L-alanine transport via diffusion (extracellular to periplasm) | L-Alanine [extracellular space] <-> L-Alanine [periplasm] | several | - | - | -
GlcNAc-anhMurNAc transport via diffusion (extracellular to periplasm) | N-Acetyl-D-glucosamine(anhydrous)N-Acetylmuramic acid [extracellular space] <-> N-Acetyl-D-glucosamine(anhydrous)N-Acetylmuramic acid [periplasm] | several | - | - | -
Beta-alanine transport via diffusion (extracellular to periplasm) | Beta-Alanine [extracellular space] <-> Beta-Alanine [periplasm] | several | - | - | -
Calcium (Ca+2) transport via diffusion (extracellular to periplasm) | Calcium [extracellular space] <-> Calcium [periplasm] | several | 3.6.3.8 | - | -
L-Cysteinylglycine transport via diffusion (extracellular to periplasm) | Cys-Gly [extracellular space] <-> Cys-Gly [periplasm] | several | - | - | -
Choline transport via diffusion (extracellular to periplasm) | Choline [extracellular space] <-> Choline [periplasm] | several | - | - | -
Copper (Cu+2) transport via diffusion (extracellular to periplasm) | Cu2+ [extracellular space] <-> Cu2+ [periplasm] | several | - | - | -
Deoxyribose transport via diffusion extracellular to periplasm | Deoxyribose [extracellular space] <-> Deoxyribose [periplasm] | several | - | - | -
D-serine transport via diffusion (extracellular to periplasm) | D-Serine [extracellular space] <-> D-Serine [periplasm] | several | - | - | -
Iron (II) transport via diffusion (extracellular to periplasm) | Fe2+ [extracellular space] <-> Fe2+ [periplasm] | several | - | - | -
D-fructose transport via diffusion (extracellular to periplasm) | D-Fructose [extracellular space] <-> D-Fructose [periplasm] | several | - | - | -
Beta D-galactose transport via diffusion (extracellular to periplasm) | Beta D-Galactose [extracellular space] <-> Beta D-Galactose [periplasm] | several | - | - | -
Glucose transport via diffusion (extracellular to periplasm) | D-Glucose [extracellular space] <-> D-Glucose [periplasm] | several | - | - | -
Glycine transport via diffusion (extracellular to periplasm) | Glycine [extracellular space] <-> Glycine [periplasm] | several | - | - | -
H2O transport via diffusion (extracellular to periplasm) | H2O [extracellular space] <-> H2O [periplasm] | several | - | none (spontaneous) | -
Inositol transport via diffusion (extracellular to periplasm) | Myo-Inositol [extracellular space] <-> Myo-Inositol [periplasm] | several | - | - | -
L-lysine transport via diffusion (extracellular to periplasm) | L-Lysine [extracellular space] <-> L-Lysine [periplasm] | several | - | - | -
Magnesium (Mg+2) transport via diffusion (extracellular to periplasm) | Magnesium [extracellular space] <-> Magnesium [periplasm] | several | - | - | -
Ammonia transport via diffusion (extracellular to periplasm) | Ammonium [extracellular space] <-> Ammonium [periplasm] | several | - | none (spontaneous) | -
Uracil transport via diffusion (extracellular to periplasm) | Uracil [extracellular space] <-> Uracil [periplasm] | several | - | - | -

Subsystem: Transport, Outer Membrane Porin